Organism: Elaeis guineensis
Source: MapMan bin assignment (PLAZA 5.0)

Genes assigned to this bin (4):
p5.00_sc00140_p0038, p5.00_sc00134_p0008, p5.00_sc00017_p0241, p5.00_sc00150_p0004

MapMan bin: Lipid metabolism > lipid degradation > fatty acid degradation > core beta-oxidation > 3-ketoacyl-CoA thiolase (KAT)
Identifier: 5.7.3.2.3
Parent bin: Lipid metabolism > lipid degradation > fatty acid degradation > core beta-oxidation
